One subsystem of EMBL GEMs Leifsonia xyli 356 LXYL, a genome-scale metabolic model of Leifsonia xyli 356 LXYL: 11 reactions and 15 genes.
The model file names no subsystems; reactions are grouped by the subsystem or pathway that their identifiers have in BiGG, VMH, KEGG or MetaCyc, so a group may be only a fragment of its pathway.

reaction | equation | compartment | EC | gene rule | PMID
Alanyl aminopeptidase (cys-gly) | Cys-Gly + H2O -> L-Cysteine + Glycine | cytosol | 3.4.13.18 | WP_048678162.1 or WP_048678547.1 | -
Cysteine synthase  Thiosulfate | O-Acetyl-L-serine + Reduced thioredoxin + Thiosulfate <-> Acetate + L-Cysteine + H+ + Sulfite + Oxidized thioredoxin | cytosol | 2.5.1.47, 2.5.1.49, 4.2.99.8 | WP_048678136.1 | -
Cysteine Desulfhydrase | L-Cysteine + H2O -> Hydrogen sulfide + Ammonium + Pyruvate | cytosol | 4.4.1.8 | WP_048683913.1 | -
Cysteine synthase | O-Acetyl-L-serine + Hydrogen sulfide -> Acetate + L-Cysteine + H+ | cytosol | 2.5.1.65 | WP_048678136.1 or WP_048681555.1 or WP_048681942.1 or WP_082156910.1 | -
Cysteine synthase | O-Acetyl-L-serine + Hydrogen sulfide -> Acetate + L-Cysteine | cytosol | 2.5.1.47, 2.5.1.65 | WP_048678136.1 | -
Sulfate adenyltransferase | ATP + GTP + H2O + Sulfate -> Adenosine 5'-phosphosulfate + GDP + Phosphate + Diphosphate | cytosol | 2.7.7.4 | WP_048682929.1 or (WP_048678182.1 and WP_048678598.1) | -
Adenylyl-sulfate kinase | Adenosine 5'-phosphosulfate + ATP -> ADP + H+ + 3'-Phosphoadenylyl sulfate | cytosol | 2.7.1.25 | WP_048679486.1 or (WP_048678182.1 and WP_048678598.1) | -
Phosphoadenylyl-sulfate reductase (thioredoxin) | 3'-Phosphoadenylyl sulfate + Reduced thioredoxin -> 2 H+ + Adenosine 3',5'-bisphosphate + Sulfite + Oxidized thioredoxin | cytosol | 1.8.4.8 | WP_048678181.1 or WP_048680715.1 | -
3',5'-bisphosphate nucleotidase | H2O + Adenosine 3',5'-bisphosphate -> AMP + Phosphate | cytosol | 3.1.3.7 | - | -
Serine O-acetyltransferase | Acetyl-CoA + L-Serine <-> O-Acetyl-L-serine + CoA | cytosol | 2.3.1.30 | WP_048678135.1 | -
O-acetyl-L-serine sulfhydrylase | O-Acetyl-L-serine + Thiosulfate -> Acetate + S-Sulfo-L-cysteine | cytosol | 2.5.1.47 | WP_048678136.1 or WP_048680224.1 | -

Subsystem: Cysteine Metabolism